Organism: Micromonospora rifamycinica. Proteins placed by automatic annotation (unreviewed entries).

Sub-pathway: D-glyceraldehyde 3-phosphate and beta-D-fructose 6-phosphate from D-ribose 5-phosphate and D-xylulose 5-phosphate (non-oxidative stage)
Step 2 of 3: transaldolase (EC 2.2.1.2). Genes: tal (GA0070623_5589, A0A109IMX0)
  D-sedoheptulose 7-phosphate + D-glyceraldehyde 3-phosphate = D-erythrose 4-phosphate + beta-D-fructose 6-phosphate [RHEA:17053]

Sub-pathway: D-ribulose 5-phosphate from D-glucose 6-phosphate (oxidative stage)
Step 1 of 3: glucose-6-phosphate dehydrogenase (NADP(+)) (EC 1.1.1.49); glucose-6-phosphate dehydrogenase [NAD(P)(+)] (EC 1.1.1.363). Genes: zwf (GA0070623_5588, A0A1C5KEK8)
  D-glucose 6-phosphate + NADP(+) = 6-phospho-D-glucono-1,5-lactone + NADPH + H(+) [RHEA:15841]
Step 2 of 3: 6-phosphogluconolactonase (EC 3.1.1.31). Genes: pgl (GA0070623_5586, A0A1C5KEP4)
  6-phospho-D-glucono-1,5-lactone + H2O = 6-phospho-D-gluconate + H(+) [RHEA:12556]
Step 3 of 3: phosphogluconate dehydrogenase (NADP(+)-dependent, decarboxylating) (EC 1.1.1.44). Genes: GA0070623_5093 (A0A109IKL8)
  6-phospho-D-gluconate + NADP(+) = D-ribulose 5-phosphate + CO2 + NADPH [RHEA:10116]

Pathway: pentose phosphate pathway (carbohydrate degradation) in Micromonospora rifamycinica.
